One subsystem of EMBL GEMs Pyrinomonas methylaliphatogenes type strain K22, a genome-scale metabolic model of Pyrinomonas methylaliphatogenes type strain K22: 8 reactions and 4 genes.
The model file names no subsystems; reactions are grouped by the subsystem or pathway that their identifiers have in BiGG, VMH, KEGG or MetaCyc, so a group may be only a fragment of its pathway.

reaction | equation | compartment | EC | gene rule | PMID
Formimidoyltransferase cyclodeaminase reversible | 2 H+ + 5forthf c => 5,10-Methenyltetrahydrofolate + Ammonium | cytosol | 4.3.1.4 | - | -
Methenyltetrahydrofolate cyclohydrolase | H2O + 5,10-Methenyltetrahydrofolate <=> 10-Formyltetrahydrofolate + H+ | cytosol | 3.5.4.9 | WP_041975283.1 | -
Methylenetetrahydrofolate dehydrogenase (NADP) | 5,10-Methylenetetrahydrofolate + NADP+ <=> 5,10-Methenyltetrahydrofolate + NADPH | cytosol | 1.5.1.5 | WP_041975283.1 | -
Tetrahydrofolate aminomethyltransferase | H2O + 5,10-Methenyltetrahydrofolate => 5-Formyltetrahydrofolate + H+ | cytosol | 2.1.2.10 | - | -
5-Formyltetrahydrofolate | 5-Formyltetrahydrofolate + L-Glutamate + H+ => 5,6,7,8-Tetrahydrofolate + N-Formyl-L-glutamate | cytosol | 2.1.2.5 | WP_083437564.1 | -
Formimidoyltransferase cyclodeaminase | L-Glutamate + 5forthf c <=> H+ + 5,6,7,8-Tetrahydrofolate + N-Formimidoyl-L-glutamate | cytosol | 4.3.1.4 | WP_083437564.1 | -
Glycolaldehyde dehydrogenase | Glycolaldehyde + H2O + NAD+ => Glycolate + 2 H+ + NADH | cytosol | 1.2.1.21 | WP_041977234.1 | -
5 10 methylenetetrahydrofolatereductase  NADPH | 2 H+ + 5,10-Methylenetetrahydrofolate + NADPH => 5-Methyltetrahydrofolate + NADP+ | cytosol | 1.5.1.20 | WP_041977747.1 | -

Genes: WP_041977234.1, WP_083437564.1, WP_041975283.1, WP_041977747.1

Subsystem: Folate Metabolism